Peaxi162Scf00304g00107 targets
Petunia axillaris, PlantRegMap

Method: promoter scan with the factor's binding motif, no further support

Genes with the motif in their promoter (591):
Peaxi162Scf00001g00045, Peaxi162Scf00001g00152, Peaxi162Scf00001g04234, Peaxi162Scf00002g00172, Peaxi162Scf00002g01221, Peaxi162Scf00003g00089, Peaxi162Scf00003g00154, Peaxi162Scf00003g00482, Peaxi162Scf00003g02043, Peaxi162Scf00003g02445, Peaxi162Scf00003g02934, Peaxi162Scf00003g04035, Peaxi162Scf00003g04037, Peaxi162Scf00003g04347, Peaxi162Scf00003g04536, Peaxi162Scf00004g00110, Peaxi162Scf00004g00434, Peaxi162Scf00005g00229, Peaxi162Scf00005g00439, Peaxi162Scf00006g02613, Peaxi162Scf00007g02414, Peaxi162Scf00008g00111, Peaxi162Scf00008g00386, Peaxi162Scf00010g01114, Peaxi162Scf00011g01013,
Peaxi162Scf00012g00388, Peaxi162Scf00013g00432, Peaxi162Scf00013g00440, Peaxi162Scf00013g00537, Peaxi162Scf00013g00839, Peaxi162Scf00013g03114, Peaxi162Scf00014g00025, Peaxi162Scf00014g01420, Peaxi162Scf00015g00122, Peaxi162Scf00015g00525, Peaxi162Scf00015g01033, Peaxi162Scf00016g00025, Peaxi162Scf00016g00068, Peaxi162Scf00016g00288, Peaxi162Scf00016g00515, Peaxi162Scf00016g00735, Peaxi162Scf00016g00829, Peaxi162Scf00016g01334, Peaxi162Scf00016g02254, Peaxi162Scf00017g00269, Peaxi162Scf00017g02829, Peaxi162Scf00020g00211, Peaxi162Scf00020g01031, Peaxi162Scf00020g01234, Peaxi162Scf00020t00091,
Peaxi162Scf00021g01915, Peaxi162Scf00023g01814, Peaxi162Scf00025g03225, Peaxi162Scf00026g00192, Peaxi162Scf00029g00307, Peaxi162Scf00029g01718, Peaxi162Scf00030g00127, Peaxi162Scf00030g00611, Peaxi162Scf00030g02222, Peaxi162Scf00030g02415, Peaxi162Scf00032g00018, Peaxi162Scf00032g03116, Peaxi162Scf00034g00315, Peaxi162Scf00037g00427, Peaxi162Scf00037g00513, Peaxi162Scf00037g01115, Peaxi162Scf00037g01221, Peaxi162Scf00037g01225, Peaxi162Scf00037g01327, Peaxi162Scf00037g01716, Peaxi162Scf00038g00227, Peaxi162Scf00039g03111, Peaxi162Scf00040g00020, Peaxi162Scf00040g00425, Peaxi162Scf00040g03133,
Peaxi162Scf00041g02621, Peaxi162Scf00042g00265, Peaxi162Scf00044g00055, Peaxi162Scf00045g00010, Peaxi162Scf00045g00066, Peaxi162Scf00045g00643, Peaxi162Scf00045g02242, Peaxi162Scf00045g02426, Peaxi162Scf00046g00155, Peaxi162Scf00047g00063, Peaxi162Scf00047g00636, Peaxi162Scf00047g00731, Peaxi162Scf00047g01225, Peaxi162Scf00048g00183, Peaxi162Scf00050g00068, Peaxi162Scf00050g00141, Peaxi162Scf00053g00316, Peaxi162Scf00054g00217, Peaxi162Scf00056g00139, Peaxi162Scf00057g00317, Peaxi162Scf00058g00014, Peaxi162Scf00060g00123, Peaxi162Scf00060t00041, Peaxi162Scf00062g00716, Peaxi162Scf00063g00095,
Peaxi162Scf00064g00127, Peaxi162Scf00064g00220, Peaxi162Scf00064g01624, Peaxi162Scf00065g00521, Peaxi162Scf00066g00161, Peaxi162Scf00066g02017, Peaxi162Scf00067g00626, Peaxi162Scf00068g00245, Peaxi162Scf00069g01737, Peaxi162Scf00069t00071, Peaxi162Scf00070g00023, Peaxi162Scf00072g00004, Peaxi162Scf00073g00111, Peaxi162Scf00074g00017, Peaxi162Scf00074g00424, Peaxi162Scf00074g00434, Peaxi162Scf00074g00540, Peaxi162Scf00074g01127, Peaxi162Scf00075g00013, Peaxi162Scf00075g01212, Peaxi162Scf00075g01549, Peaxi162Scf00076g00023, Peaxi162Scf00076g01031, Peaxi162Scf00076g01038, Peaxi162Scf00078g00543,
Peaxi162Scf00078g01026, Peaxi162Scf00079g00194, Peaxi162Scf00079g00245, Peaxi162Scf00079g02322, Peaxi162Scf00081g02220, Peaxi162Scf00083g00623, Peaxi162Scf00086g00434, Peaxi162Scf00088g01714, Peaxi162Scf00089g01025, Peaxi162Scf00089g01316, Peaxi162Scf00089g01325, Peaxi162Scf00089g01410, Peaxi162Scf00089g01743, Peaxi162Scf00090g00073, Peaxi162Scf00090g00914, Peaxi162Scf00092g00336, Peaxi162Scf00094g00011, Peaxi162Scf00095g00130, Peaxi162Scf00096g00126, Peaxi162Scf00100g00093, Peaxi162Scf00101g00813, Peaxi162Scf00102g00166, Peaxi162Scf00102g01056, Peaxi162Scf00102g01151, Peaxi162Scf00102g01354,
Peaxi162Scf00103g00041, Peaxi162Scf00104g00052, Peaxi162Scf00106g00433, Peaxi162Scf00107g01622, Peaxi162Scf00108g00002, Peaxi162Scf00109g00049, Peaxi162Scf00109g00810, Peaxi162Scf00110g01617, Peaxi162Scf00111g00632, Peaxi162Scf00111g01477, Peaxi162Scf00117g01411, Peaxi162Scf00118g00016, Peaxi162Scf00119g00017, Peaxi162Scf00120g00021, Peaxi162Scf00120g00033, Peaxi162Scf00120g00525, Peaxi162Scf00120g01410, Peaxi162Scf00123g00003, Peaxi162Scf00126g00232, Peaxi162Scf00126g00622, Peaxi162Scf00127g01910, Peaxi162Scf00128g00139, Peaxi162Scf00128g00643, Peaxi162Scf00128g00729, Peaxi162Scf00128g01777,
Peaxi162Scf00129g00640, Peaxi162Scf00129g00942, Peaxi162Scf00129g01038, Peaxi162Scf00129g10129, Peaxi162Scf00130g00071, Peaxi162Scf00132g00120, Peaxi162Scf00133g00091, Peaxi162Scf00133g00111, Peaxi162Scf00134g00514, Peaxi162Scf00134g02031, Peaxi162Scf00135g01116, Peaxi162Scf00141g00214, Peaxi162Scf00141g00215, Peaxi162Scf00141g00718, Peaxi162Scf00145g00033, Peaxi162Scf00145g00189, Peaxi162Scf00145g00220, Peaxi162Scf00145g01528, Peaxi162Scf00146g00517, Peaxi162Scf00150g00043, Peaxi162Scf00150g00139, Peaxi162Scf00152g00015, Peaxi162Scf00152g00127, Peaxi162Scf00152g01336, Peaxi162Scf00153g01321,
Peaxi162Scf00154g00016, Peaxi162Scf00154g00132, Peaxi162Scf00156g00112, Peaxi162Scf00156g00214, Peaxi162Scf00157g01647, Peaxi162Scf00158g00115, Peaxi162Scf00158g00320, Peaxi162Scf00158g00811, Peaxi162Scf00159g00167, Peaxi162Scf00159g01025, Peaxi162Scf00160g01123, Peaxi162Scf00164g00215, Peaxi162Scf00164g00413, Peaxi162Scf00164g01138, Peaxi162Scf00165g00078, Peaxi162Scf00165g00819, Peaxi162Scf00165g01845, Peaxi162Scf00166g00725, Peaxi162Scf00167g01120, Peaxi162Scf00169g00096, Peaxi162Scf00169g00112, Peaxi162Scf00171g00036, Peaxi162Scf00171g00331, Peaxi162Scf00171g00932, Peaxi162Scf00176g01415,
Peaxi162Scf00177g00124, Peaxi162Scf00178g00072, Peaxi162Scf00178g00215, Peaxi162Scf00179g00526, Peaxi162Scf00179g00527, Peaxi162Scf00180g00045, Peaxi162Scf00180g00131, Peaxi162Scf00182g00711, Peaxi162Scf00183g00035, Peaxi162Scf00183g00418, Peaxi162Scf00189g00318, Peaxi162Scf00189g00917, Peaxi162Scf00190g00088, Peaxi162Scf00192g00025, Peaxi162Scf00192g01119, Peaxi162Scf00194g00939, Peaxi162Scf00198g00212, Peaxi162Scf00201g00007, Peaxi162Scf00202g00315, Peaxi162Scf00204g00033, Peaxi162Scf00204g00106, Peaxi162Scf00205g00617, Peaxi162Scf00205g01018, Peaxi162Scf00207g00035, Peaxi162Scf00207g00238,
Peaxi162Scf00207g01153, Peaxi162Scf00207g01317, Peaxi162Scf00207g01630, Peaxi162Scf00209g00939, Peaxi162Scf00210g00107, Peaxi162Scf00213g01024, Peaxi162Scf00214g00026, Peaxi162Scf00216g00037, Peaxi162Scf00216g00141, Peaxi162Scf00217g00812, Peaxi162Scf00218g01216, Peaxi162Scf00222g00059, Peaxi162Scf00222g00120, Peaxi162Scf00224g00118, Peaxi162Scf00225g00014, Peaxi162Scf00225g00412, Peaxi162Scf00226g00011, Peaxi162Scf00227g00048, Peaxi162Scf00231g00013, Peaxi162Scf00231g00216, Peaxi162Scf00234g00713, Peaxi162Scf00235g00428, Peaxi162Scf00236g00077, Peaxi162Scf00241g01212, Peaxi162Scf00244g00104,
Peaxi162Scf00247g00314, Peaxi162Scf00247g00612, Peaxi162Scf00251g00108, Peaxi162Scf00252g00112, Peaxi162Scf00253g00219, Peaxi162Scf00255g00091, Peaxi162Scf00261g01113, Peaxi162Scf00265g00025, Peaxi162Scf00266g00035, Peaxi162Scf00267g01017, Peaxi162Scf00269g00018, Peaxi162Scf00270g00012, Peaxi162Scf00270g00064, Peaxi162Scf00270g00314, Peaxi162Scf00271g00059, Peaxi162Scf00271g00728, Peaxi162Scf00274g00051, Peaxi162Scf00274g00347, Peaxi162Scf00274g00438, Peaxi162Scf00276g00616, Peaxi162Scf00276g00810, Peaxi162Scf00280g01015, Peaxi162Scf00284t00072, Peaxi162Scf00285g00214, Peaxi162Scf00285g00441,
Peaxi162Scf00286g00235, Peaxi162Scf00288g00311, Peaxi162Scf00288g01117, Peaxi162Scf00289g01310, Peaxi162Scf00294g00082, Peaxi162Scf00295g00003, Peaxi162Scf00295t00101, Peaxi162Scf00300g00012, Peaxi162Scf00300g00827, Peaxi162Scf00300g00842, Peaxi162Scf00300g00843, Peaxi162Scf00301g00033, Peaxi162Scf00302g00133, Peaxi162Scf00304g00618, Peaxi162Scf00305g00018, Peaxi162Scf00305t00041, Peaxi162Scf00309g00036, Peaxi162Scf00309g00064, Peaxi162Scf00311g00133, Peaxi162Scf00312g00310, Peaxi162Scf00313g00819, Peaxi162Scf00314g00323, Peaxi162Scf00314g00430, Peaxi162Scf00319g00015, Peaxi162Scf00321g00092,
Peaxi162Scf00323g00929, Peaxi162Scf00324g00020, Peaxi162Scf00324g00720, Peaxi162Scf00328g00105, Peaxi162Scf00329g00431, Peaxi162Scf00331g01126, Peaxi162Scf00332g00426, Peaxi162Scf00332g00629, Peaxi162Scf00332g00710, Peaxi162Scf00332g00758, Peaxi162Scf00334g00053, Peaxi162Scf00338g00422, Peaxi162Scf00341g00622, Peaxi162Scf00341g00819, Peaxi162Scf00342g00119, Peaxi162Scf00342g01012, Peaxi162Scf00345g00021, Peaxi162Scf00346g01016, Peaxi162Scf00347g00056, Peaxi162Scf00347g00071, Peaxi162Scf00347g00329, Peaxi162Scf00348g00516, Peaxi162Scf00350g00215, Peaxi162Scf00351g00526, Peaxi162Scf00355g00021,
Peaxi162Scf00360g00092, Peaxi162Scf00362g00830, Peaxi162Scf00362g01024, Peaxi162Scf00363g00019, Peaxi162Scf00366g00819, Peaxi162Scf00369g00098, Peaxi162Scf00378g00120, Peaxi162Scf00380g00219, Peaxi162Scf00380g01014, Peaxi162Scf00382g00119, Peaxi162Scf00382g00128, Peaxi162Scf00383t00042, Peaxi162Scf00386g00222, Peaxi162Scf00389t00051, Peaxi162Scf00390g00014, Peaxi162Scf00392g00028, Peaxi162Scf00394g01016, Peaxi162Scf00395g00318, Peaxi162Scf00401g00034, Peaxi162Scf00402g00943, Peaxi162Scf00403g00074, Peaxi162Scf00403g00833, Peaxi162Scf00404g00014, Peaxi162Scf00404g00220, Peaxi162Scf00406g00008,
Peaxi162Scf00406g00011, Peaxi162Scf00408g00242, Peaxi162Scf00409g00122, Peaxi162Scf00428g00317, Peaxi162Scf00434g00625, Peaxi162Scf00436g00823, Peaxi162Scf00437g00323, Peaxi162Scf00438g00001, Peaxi162Scf00439g00085, Peaxi162Scf00444g00017, Peaxi162Scf00444g00223, Peaxi162Scf00450g00863, Peaxi162Scf00450g00873, Peaxi162Scf00452g00086, Peaxi162Scf00452g00239, Peaxi162Scf00452g00832, Peaxi162Scf00454g00012, Peaxi162Scf00457g00318, Peaxi162Scf00461g00017, Peaxi162Scf00463g00416, Peaxi162Scf00467g00083, Peaxi162Scf00469g00629, Peaxi162Scf00472g00221, Peaxi162Scf00472g00824, Peaxi162Scf00476g00222,
Peaxi162Scf00481g00731, Peaxi162Scf00483g00211, Peaxi162Scf00484g00214, Peaxi162Scf00486g01025, Peaxi162Scf00491g00067, Peaxi162Scf00498g00013, Peaxi162Scf00498g00617, Peaxi162Scf00517g00032, Peaxi162Scf00517g10021, Peaxi162Scf00518g00025, Peaxi162Scf00518t00051, Peaxi162Scf00523g00529, Peaxi162Scf00524g00056, Peaxi162Scf00526g00518, Peaxi162Scf00528g00823, Peaxi162Scf00529g00012, Peaxi162Scf00529g00036, Peaxi162Scf00529g00710, Peaxi162Scf00531g00036, Peaxi162Scf00532g00051, Peaxi162Scf00534g00111, Peaxi162Scf00535g00320, Peaxi162Scf00535g00737, Peaxi162Scf00540g00061, Peaxi162Scf00541g00113,
Peaxi162Scf00541g00538, Peaxi162Scf00541t00051, Peaxi162Scf00542g00059, Peaxi162Scf00546g00328, Peaxi162Scf00546g00527, Peaxi162Scf00548g00319, Peaxi162Scf00550g00429, Peaxi162Scf00550g00547, Peaxi162Scf00553g00055, Peaxi162Scf00560g00012, Peaxi162Scf00564g00517, Peaxi162Scf00566g00031, Peaxi162Scf00570g00069, Peaxi162Scf00573g00615, Peaxi162Scf00576g00014, Peaxi162Scf00579g00049, Peaxi162Scf00580g00417, Peaxi162Scf00585g00029, Peaxi162Scf00588g00078, Peaxi162Scf00588g01011, Peaxi162Scf00591g00714, Peaxi162Scf00592g00211, Peaxi162Scf00598g00089, Peaxi162Scf00602g00112, Peaxi162Scf00609g00511,
Peaxi162Scf00610g00034, Peaxi162Scf00611g00052, Peaxi162Scf00611t00001, Peaxi162Scf00612g00037, Peaxi162Scf00618g00020, Peaxi162Scf00620g00418, Peaxi162Scf00623g00114, Peaxi162Scf00628g00064, Peaxi162Scf00635g00036, Peaxi162Scf00635g00039, Peaxi162Scf00635g00047, Peaxi162Scf00636g00031, Peaxi162Scf00642g00013, Peaxi162Scf00648g00223, Peaxi162Scf00653g00414, Peaxi162Scf00658g00051, Peaxi162Scf00658g00836, Peaxi162Scf00663g00009, Peaxi162Scf00670g00344, Peaxi162Scf00672g00611, Peaxi162Scf00683g00241, Peaxi162Scf00685g00066, Peaxi162Scf00689g00036, Peaxi162Scf00690g00214, Peaxi162Scf00691g00055,
Peaxi162Scf00698g00416, Peaxi162Scf00701g00513, Peaxi162Scf00705g00029, Peaxi162Scf00707g00004, Peaxi162Scf00714g00514, Peaxi162Scf00714g00622, Peaxi162Scf00716g00022, Peaxi162Scf00716g00024, Peaxi162Scf00716t00051, Peaxi162Scf00724g00001, Peaxi162Scf00732g00327, Peaxi162Scf00739g00035, Peaxi162Scf00744g00036, Peaxi162Scf00745g00016, Peaxi162Scf00752g00055, Peaxi162Scf00752g00068, Peaxi162Scf00755g00019, Peaxi162Scf00760g00017, Peaxi162Scf00760t00011, Peaxi162Scf00770g00046, Peaxi162Scf00776g00321, Peaxi162Scf00780g01013, Peaxi162Scf00783g00017, Peaxi162Scf00784g00029, Peaxi162Scf00784g00034,
Peaxi162Scf00785g00036, Peaxi162Scf00786g00455, Peaxi162Scf00796g00001, Peaxi162Scf00799g00518, Peaxi162Scf00801g00078, Peaxi162Scf00801g00733, Peaxi162Scf00804g00015, Peaxi162Scf00807g00025, Peaxi162Scf00807g00079, Peaxi162Scf00808g00111, Peaxi162Scf00815g00015, Peaxi162Scf00815g00348, Peaxi162Scf00836g00039, Peaxi162Scf00860g00017, Peaxi162Scf00861g00323, Peaxi162Scf00883g00035, Peaxi162Scf00895g00210, Peaxi162Scf00899g00039, Peaxi162Scf00912g00114, Peaxi162Scf00915g00243, Peaxi162Scf00916g00115, Peaxi162Scf00921g00259, Peaxi162Scf00925g00015, Peaxi162Scf00932g00217, Peaxi162Scf00936g00218,
Peaxi162Scf00937g00028, Peaxi162Scf00942g00127, Peaxi162Scf00944g00009, Peaxi162Scf00944g00017, Peaxi162Scf00944g00141, Peaxi162Scf00945g00014, Peaxi162Scf00948g00019, Peaxi162Scf00955g00034, Peaxi162Scf00959g00120, Peaxi162Scf00966g00004, Peaxi162Scf00981g00045, Peaxi162Scf00983g00213, Peaxi162Scf00991g00215, Peaxi162Scf00998g00019, Peaxi162Scf00998g00143, Peaxi162Scf01010g00217, Peaxi162Scf01026g00025, Peaxi162Scf01026g00266, Peaxi162Scf01029g00416, Peaxi162Scf01035g00220, Peaxi162Scf01050g00222, Peaxi162Scf01058g00013, Peaxi162Scf01058g00157, Peaxi162Scf01064g00238, Peaxi162Scf01064t00021,
Peaxi162Scf01086g00015, Peaxi162Scf01097g00002, Peaxi162Scf01097g00014, Peaxi162Scf01098g00013, Peaxi162Scf01099g00324, Peaxi162Scf01100g00009, Peaxi162Scf01102g00015, Peaxi162Scf01109g00003, Peaxi162Scf01132g00351, Peaxi162Scf01133g00014, Peaxi162Scf01159g00023, Peaxi162Scf01184g00111, Peaxi162Scf01184g00154, Peaxi162Scf01205g00170, Peaxi162Scf01238g00112, Peaxi162Scf01248g00422, Peaxi162Scf01254g00026, Peaxi162Scf01257g00019, Peaxi162Scf01257g00030, Peaxi162Scf01276g00042, Peaxi162Scf01290g00002, Peaxi162Scf01294g00240, Peaxi162Scf01313g00241, Peaxi162Scf01327g00120, Peaxi162Scf01372g00043,
Peaxi162Scf01416g00013, Peaxi162Scf01554g00007, Peaxi162Scf01558g00013, Peaxi162Scf01600g00015, Peaxi162Scf01623g00010, Peaxi162Scf01677g00006, Peaxi162Scf02261g00011, Peaxi162Scf03254g00012, Peaxi162Scf03393g00003, Peaxi162Scf03393g00017, Peaxi162Scf03393g00020, Peaxi162Scf22865g00002, Peaxi162Scf28863g00002, Peaxi162Scf43236g00001, Peaxi162Scf61343g00001, Peaxi162Scf68915g00001
